L-valine degradation in Paraburkholderia ribeironis

Class: Amino-acid degradation. Proteins placed by automatic annotation (unreviewed entries).

Member: 3-hydroxyisobutyrate dehydrogenase (EC 1.1.1.31). Genes: mmsB (BN2475_700041, A0A1N7SIU1)
  3-hydroxy-2-methylpropanoate + NAD(+) = 2-methyl-3-oxopropanoate + NADH + H(+) [RHEA:17681]
